Organism: Physcomitrium patens
Source: MapMan bin assignment (MapMan store resource 542)

Curvature-inducing protein (6):
pp3c12_4500v3.1, pp3c13_21070v3.1, pp3c13_21220v3.1, pp3c3_26340v3.1, pp3c3_26400v3.1, pp3c4_16380v3.1

Tubulae formation factor (4):
pp3c18_20070v3.1 pp3c21_11720v3.1 pp3c21_14560v3.1 pp3c4_10970v3.1

Regulatory E3 ubiquitin protein ligase (3):
pp3c1_30990v3.1, pp3c2_6330v3.1, pp3c2_6336v3.1

Body formation factor (9):
pp3c6_18730v3.1 pp3c6_16250v3.1 pp3c16_18350v3.1 pp3c5_17850v3.1 pp3c2_9980v3.1 pp3c25_2490v3.1 pp3c1_28730v3.1 pp3c14_14570v3.1 pp3c25_7100v3.1

MapMan bin: Cell division > cytokinesis > endoplasmic reticulum (ER) reorganisation
Identifier: 13.4.5
Parent bin: Cell division > cytokinesis
Child terms with annotated genes: Cell division > cytokinesis > endoplasmic reticulum (ER) reorganisation > ER-tubule curvature-inducing protein (Reticulon) (6); Cell division > cytokinesis > endoplasmic reticulum (ER) reorganisation > ER tubulae formation factor (RHD3/RL) (4); Cell division > cytokinesis > endoplasmic reticulum (ER) reorganisation > regulatory E3 ubiquitin protein ligase (LUNAPARK) (3); Cell division > cytokinesis > endoplasmic reticulum (ER) reorganisation > ER body formation factor (NAIP) (9)
